DNA replication - Obesumbacterium proteus
KEGG pathway opo03030
Organism: Obesumbacterium proteus (Prokaryotes > Bacteria > Enterobacteria > Obesumbacterium)
Projected from a reference pathway through KEGG orthologs, so not all of it need apply to this organism.
Class: Genetic Information Processing > Replication and repair

Genes
  DSM2777_15640: DNA polymerase III subunit theta [K02345; EC 2.7.7.7]
  DSM2777_21205: DNA polymerase III subunit epsilon [K02342; EC 2.7.7.7]
  DSM2777_11905: DNA polymerase III subunit gamma/tau [K02343; EC 2.7.7.7]
  DSM2777_14755: DNA polymerase III subunit delta' [K02341; EC 2.7.7.7]
  holA (DSM2777_11650): DNA polymerase III subunit delta [K02340; EC 2.7.7.7]
  DSM2777_22100: DNA polymerase III subunit psi [K02344; EC 2.7.7.7]
  DSM2777_05885: DNA polymerase III subunit chi [K02339; EC 2.7.7.7]
  DSM2777_02690: DNA polymerase III subunit beta [K02338; EC 2.7.7.7]
  DSM2777_01080: replicative DNA helicase [K02314; EC 5.6.2.3]
  DSM2777_01370: replicative DNA helicase [K02314; EC 5.6.2.3]
  DSM2777_20160: DNA helicase [K02314; EC 5.6.2.3]
  dnaG (DSM2777_22275): DNA primase [K02316; EC 2.7.7.101]
  DSM2777_01030: single-stranded DNA-binding protein [K03111]
  DSM2777_05440: ssDNA-binding protein [K03111]
  DSM2777_11005: ssDNA-binding protein [K03111]
  DSM2777_14175: ssDNA-binding protein [K03111]
  DSM2777_20235: ssDNA-binding protein [K03111]
  DSM2777_21210: ribonuclease HI [K03469; EC 3.1.26.4]
  rnhB (DSM2777_07845): ribonuclease HII [K03470; EC 3.1.26.4]
  DSM2777_03580: DNA polymerase I [K02335; EC 2.7.7.7]
  DSM2777_02890: NAD-dependent DNA ligase [K01972; EC 6.5.1.2]
  ligA (DSM2777_12510): DNA ligase (NAD(+)) LigA [K01972; EC 6.5.1.2]
